Pathway: Cysteine and methionine metabolism - Humidisolicoccus flavus
KEGG pathway hfa00270
Organism: Humidisolicoccus flavus (Prokaryotes > Bacteria > Actinomycetota > Humidisolicoccus)
Genes are placed on KEGG's reference pathway by orthology. The organism may not use every step.
Class: Metabolism > Amino acid metabolism

[Methionine biosynthesis, aspartate => homoserine => methionine (module M00017, complete in this genome)]
Step 1: L-Aspartate => 4-Phospho-L-aspartate. ATP + L-Aspartate <=> ADP + 4-Phospho-L-aspartate (R00480, EC 2.7.2.4). Catalysed by aspartate kinase: U2H20_10690.
Step 2: 4-Phospho-L-aspartate => L-Aspartate 4-semialdehyde. L-Aspartate 4-semialdehyde + Orthophosphate + NADP+ <=> 4-Phospho-L-aspartate + NADPH + H+ (R02291, EC 1.2.1.11). Catalysed by aspartate-semialdehyde dehydrogenase: U2H20_10695.
Step 3: L-Aspartate 4-semialdehyde <=> L-Homoserine. L-Homoserine + NAD+ <=> L-Aspartate 4-semialdehyde + NADH + H+ (R01773, EC 1.1.1.3). Catalysed by homoserine dehydrogenase: U2H20_05230. Alternatively: L-Homoserine + NADP+ <=> L-Aspartate 4-semialdehyde + NADPH + H+ (R01775, EC 1.1.1.3). Catalysed by homoserine dehydrogenase: U2H20_05230.
Step 4: L-Homoserine <=> O-Succinyl-L-homoserine. Succinyl-CoA + L-Homoserine <=> CoA + O-Succinyl-L-homoserine (R01777, EC 2.3.1.46). Catalysed by homoserine O-acetyltransferase/O-succinyltransferase: U2H20_00820.
Step 5: O-Succinyl-L-homoserine => L-Cystathionine. O-Succinyl-L-homoserine + L-Cysteine <=> L-Cystathionine + Succinate (R03260, EC 2.5.1.48). Catalysed by cystathionine gamma-synthase: U2H20_10585.
Step 6: From the product of step 3: L-Homoserine => O-Phospho-L-homoserine. ATP + L-Homoserine <=> ADP + O-Phospho-L-homoserine (R01771, EC 2.7.1.39). Catalysed by homoserine kinase: thrB (U2H20_05220).
Step 7: O-Phospho-L-homoserine => L-Cystathionine. Reaction R13363. No gene is listed for this step.
Step 8: L-Cystathionine => L-Homocysteine. L-Cystathionine + H2O <=> L-Homocysteine + Ammonia + Pyruvate (R01286, EC 4.4.1.13). Catalysed by cysteine-S-conjugate beta-lyase: U2H20_07835.
Step 9: L-Homocysteine => L-Methionine. 5-Methyltetrahydropteroyltri-L-glutamate + L-Homocysteine <=> Tetrahydropteroyltri-L-glutamate + L-Methionine (R04405, EC 2.1.1.14). Catalysed by 5-methyltetrahydropteroyltriglutamate--homocysteine methyltransferase: metE (U2H20_04730).

[Cysteine biosynthesis, serine => cysteine (module M00021, complete in this genome)]
Step 1: L-Serine <=> O-Acetyl-L-serine. L-Serine + Acetyl-CoA <=> O-Acetyl-L-serine + CoA (R00586, EC 2.3.1.30). Catalysed by serine O-acetyltransferase: epsC (U2H20_05200).
Step 2: O-Acetyl-L-serine + Hydrogen sulfide => L-Cysteine. O-Acetyl-L-serine + Hydrogen sulfide <=> L-Cysteine + Acetate (R00897, EC 2.5.1.47). Catalysed by cysteine synthase: cysK (U2H20_05195).

[Methionine degradation (module M00035, partly present)]
Step 1: L-Methionine => S-Adenosyl-L-methionine. Orthophosphate + Diphosphate + S-Adenosyl-L-methionine <=> ATP + L-Methionine + H2O (R00177, EC 2.5.1.6). Catalysed by S-adenosylmethionine synthetase: metK (U2H20_02540).
Step 2: S-Adenosyl-L-methionine => S-Adenosyl-L-homocysteine. Reaction R04858. No gene is listed for this step.
Step 3: S-Adenosyl-L-homocysteine => L-Homocysteine. Reaction R00192. No gene is listed for this step.
Step 4: L-Serine + L-Homocysteine => L-Cystathionine. L-Serine + L-Homocysteine <=> L-Cystathionine + H2O (R01290, EC 4.2.1.22). Catalysed by cystathionine beta-synthase: U2H20_10580.

[Further reactions]
* Methanethiol => L-Methionine. O-Acetyl-L-homoserine + Methanethiol <=> L-Methionine + Acetate (R00651, EC 2.5.1.49). Catalysed by O-acetylhomoserine (thiol)-lyase: U2H20_00825, U2H20_01410, U2H20_08600.
* L-Homoserine => O-Acetyl-L-homoserine. Acetyl-CoA + L-Homoserine <=> CoA + O-Acetyl-L-homoserine (R01776, EC 2.3.1.31). Catalysed by homoserine O-acetyltransferase/O-succinyltransferase: U2H20_00820.
* O-Acetyl-L-homoserine => L-Homocysteine. O-Acetyl-L-homoserine + Hydrogen sulfide <=> L-Homocysteine + Acetate (R01287, EC 2.5.1.49). Catalysed by O-acetylhomoserine (thiol)-lyase: U2H20_00825, U2H20_01410, U2H20_08600.
* O-Acetyl-L-homoserine => L-Homocysteine. O-Acetyl-L-homoserine + Thiosulfate + Thioredoxin + H+ <=> L-Homocysteine + Sulfite + Thioredoxin disulfide + Acetate (R02026). Catalysed by cystathionine gamma-synthase: U2H20_10585; O-acetylhomoserine (thiol)-lyase: U2H20_00825, U2H20_01410, U2H20_08600.
* O-Acetyl-L-homoserine => L-Cystathionine. O-Acetyl-L-homoserine + L-Cysteine <=> L-Cystathionine + Acetate (R03217, EC 2.5.1.48). Catalysed by cystathionine gamma-synthase: U2H20_10585.
* O-Succinyl-L-homoserine => 2-Oxobutanoate. O-Succinyl-L-homoserine + H2O <=> 2-Oxobutanoate + Succinate + Ammonia (R00999, EC 2.5.1.48). Catalysed by cystathionine gamma-synthase: U2H20_10585.
* 2-Oxobutanoate <=> (S)-2-Aminobutanoate. (S)-2-Aminobutanoate + 2-Oxoglutarate <=> 2-Oxobutanoate + L-Glutamate (R10991, EC 2.6.1.42). Catalysed by branched-chain amino acid aminotransferase: U2H20_11820.
* O-Succinyl-L-homoserine => L-Homocysteine. O-Succinyl-L-homoserine + Hydrogen sulfide <=> L-Homocysteine + Succinate (R01288, EC 2.5.1.48). Catalysed by cystathionine gamma-synthase: U2H20_10585.
* L-Cysteine <=> Pyruvate. L-Cysteine + H2O <=> Hydrogen sulfide + Pyruvate + Ammonia (R00782, EC 4.4.1.13). Catalysed by cysteine-S-conjugate beta-lyase: U2H20_07835.
* 3-Sulfino-L-alanine => 3-Sulfinylpyruvate. 3-Sulfino-L-alanine + 2-Oxoglutarate <=> 3-Sulfinylpyruvate + L-Glutamate (R02619, EC 2.6.1.1). Catalysed by aspartate aminotransferase: U2H20_09365, U2H20_10490.
* Mercaptopyruvate => Pyruvate. Mercaptopyruvate + Thioredoxin <=> Hydrogen sulfide + Pyruvate + Thioredoxin disulfide (R03105, EC 2.8.1.2). Catalysed by thiosulfate/3-mercaptopyruvate sulfurtransferase: U2H20_02295.
* L-Cysteine <=> Mercaptopyruvate. L-Cysteine + 2-Oxoglutarate <=> Mercaptopyruvate + Glutamate (R00896, EC 2.6.1.1). Catalysed by aspartate aminotransferase: U2H20_09365, U2H20_10490.
* L-Cysteate <=> 3-Sulfopyruvate. L-Cysteate + 2-Oxoglutarate <=> 3-Sulfopyruvate + L-Glutamate (R02433, EC 2.6.1.1). Catalysed by aspartate aminotransferase: U2H20_09365, U2H20_10490.
* L-Cystine => Thiocysteine. L-Cystine + H2O <=> Pyruvate + Ammonia + Thiocysteine (R02408, EC 4.4.1.13). Catalysed by cysteine-S-conjugate beta-lyase: U2H20_07835.
* L-Serine => Dehydroalanine. L-Serine <=> Dehydroalanine + H2O (R00590, EC 4.3.1.17). Catalysed by L-serine dehydratase: U2H20_09280.
* O-Phospho-L-serine <=> 3-Phosphonooxypyruvate. O-Phospho-L-serine + 2-Oxoglutarate <=> 3-Phosphonooxypyruvate + L-Glutamate (R04173, EC 2.6.1.52). Catalysed by phosphoserine aminotransferase: serC (U2H20_06075).
* 3-Phosphonooxypyruvate <=> 3-Phospho-D-glycerate. 3-Phospho-D-glycerate + NAD+ <=> 3-Phosphonooxypyruvate + NADH + H+ (R01513, EC 1.1.1.95). Catalysed by D-3-phosphoglycerate dehydrogenase / 2-oxoglutarate reductase: U2H20_06785, U2H20_10405, serA (U2H20_11810).
* O-Phospho-L-serine => L-Cysteine. O-Phospho-L-serine + Hydrogen sulfide <=> L-Cysteine + Orthophosphate (R07274, EC 2.5.1.47). Catalysed by cysteine synthase: cysK.

[Modules complete in this genome]
* Cysteine biosynthesis, serine => cysteine (M00021)
* Methionine biosynthesis, aspartate => homoserine => methionine (M00017)
